superpathway of sucrose and starch metabolism I (non-photosynthetic tissue)

Organism: Oryza rufipogon
Source: OrufipogonCyc enzyme list, placed on PMN pathways by enzyme name (computationally predicted pathway/genome database)

Identifier: PWYQT-4466
Sub-pathways: starch biosynthesis; sucrose degradation III (sucrose invertase)
Evidence in the reference record: computational

Reaction steps:
1. α-D-glucose 6-phosphate <=> β-D-glucose 6-phosphate (EC 5.1.3.15; GLUCOSE-6-PHOSPHATE-1-EPIMERASE-RXN; spontaneous)
   enzyme: D-glucose 6-phosphate 1-epimerase, encoded by ORUFI04G25940, ORUFI04G29730, ORUFI01G28100, ORUFI08G08370, ORUFI05G28180, ORUFI02G05940, ORUFI09G06470
2. UDP-α-D-glucose + diphosphate <=> α-D-glucopyranose 1-phosphate + UTP + H+ (EC 2.7.7.64, 2.7.7.9; GLUC1PURIDYLTRANS-RXN)
   no enzyme is linked to this step in the database
[starch biosynthesis]
3. β-D-fructofuranose 6-phosphate <=> α-D-glucose 6-phosphate (EC 5.3.1.9; PGLUCISOM-RXN)
   enzyme: glucose-6-phosphate isomerase, encoded by ORUFI09G14220, ORUFI06G10150, ORUFI08G20350, ORUFI03G37410
4. D-glucopyranose 6-phosphate <=> α-D-glucopyranose 1-phosphate (EC 5.4.2.2; PHOSPHOGLUCMUT-RXN)
   enzyme: phosphoglucomutase, encoded by ORUFI10G04850, ORUFI06G15940, ORUFI07G12950, ORUFI03G33060
5. H+ + α-D-glucopyranose 1-phosphate + ATP => ADP-α-D-glucose + diphosphate (EC 2.7.7.27; GLUC1PADENYLTRANS-RXN)
   enzyme: glucose-1-phosphate adenylyltransferase, encoded by ORUFI11G06120, ORUFI07G08660, ORUFI01G26560, ORUFI08G13010, ORUFI05G29020, ORUFI03G34620, ORUFI09G05050
6. ADP-α-D-glucose + a (1→4)-α-D-glucan => ADP + a (1→4)-α-D-glucan (EC 2.4.1.21; GLYCOGENSYN-RXN)
   enzyme: glycogen synthase, encoded by ORUFI06G08580, ORUFI10G11670, ORUFI02G33990, ORUFI02G38160, ORUFI04G27570, ORUFI07G08570, ORUFI01G32260, ORUFI05G25430, ORUFI08G05900, ORUFI06G04040
7. a (1→4)-α-D-glucan => a (1,6)-α-D-glucosyl-(1,4)-α-glucan (EC 2.4.1.18; RXN-14371)
   enzyme: 1,4-alpha-glucan branching enzyme, encoded by ORUFI02G19870, ORUFI06G15440, ORUFI04G12870, ORUFI06G29940
8. n (1,6)-α-D-glucosyl-(1,4)-α-glucan + n H2O => n maltooligosaccharide + n (1,6)-α-D-glucosyl-(1,4)-α-glucan (EC 3.2.1.68; RXN-14380)
   enzyme: Isoamylase, encoded by ORUFI09G14470, ORUFI05G05280, ORUFI05G16480, ORUFI08G23320
9. n (1,6)-α-D-glucosyl-(1,4)-α-glucan => n amylopectin (RXN-14374; location: chloroplast stroma)
   no enzyme is linked to this step in the database
10. ADP-α-D-glucose + n (1→4)-α-D-glucan => ADP + n α-amylose (EC 2.4.1.242; RXN-14378)
   no enzyme is linked to this step in the database
   follows step 6
11. n α-amylose => n amylopectin (EC 2.4.1.18; RXN-14372)
   no enzyme is linked to this step in the database
12. n amylopectin + α-amylose => n starch (RXN-14373)
   no enzyme is linked to this step in the database
   follows step 10, 9
[sucrose degradation III (sucrose invertase)]
13. sucrose + H2O => β-D-fructofuranose + D-glucopyranose (EC 3.2.1.26, 3.2.1.48; 3.2.1.48-RXN)
   no enzyme is linked to this step in the database
14. D-glucopyranose + ATP => D-glucopyranose 6-phosphate + ADP + H+ (EC 2.7.1.1, 2.7.1.2; GLUCOKIN-RXN)
   enzyme: hexokinase, encoded by ORUFI01G06320, ORUFI07G06340, ORUFI07G12910, ORUFI01G32390, ORUFI01G33540, ORUFI05G06160, ORUFI05G15420, ORUFI05G24650, ORUFI01G46960, ORUFI05G25500, ORUFI08G09500
15. β-D-fructofuranose + ATP => H+ + β-D-fructofuranose 6-phosphate + ADP (EC 2.7.1.4; FRUCTOKINASE-RXN)
   enzyme: fructokinase, encoded by ORUFI06G08740, ORUFI01G40790, ORUFI01G43540, ORUFI08G01000, ORUFI03G26160
   follows step 13

Genes (56): ORUFI04G25940, ORUFI04G29730, ORUFI01G28100, ORUFI08G08370, ORUFI05G28180, ORUFI02G05940, ORUFI09G06470, ORUFI09G14220, ORUFI06G10150, ORUFI08G20350, ORUFI03G37410, ORUFI10G04850, ORUFI06G15940, ORUFI07G12950, ORUFI03G33060, ORUFI11G06120, ORUFI07G08660, ORUFI01G26560, ORUFI08G13010, ORUFI05G29020, ORUFI03G34620, ORUFI09G05050, ORUFI06G08580, ORUFI10G11670, ORUFI02G33990, ORUFI02G38160, ORUFI04G27570, ORUFI07G08570, ORUFI01G32260, ORUFI05G25430, ORUFI08G05900, ORUFI06G04040, ORUFI02G19870, ORUFI06G15440, ORUFI04G12870, ORUFI06G29940, ORUFI09G14470, ORUFI05G05280, ORUFI05G16480, ORUFI08G23320, ORUFI01G06320, ORUFI07G06340, ORUFI07G12910, ORUFI01G32390, ORUFI01G33540, ORUFI05G06160, ORUFI05G15420, ORUFI05G24650, ORUFI01G46960, ORUFI05G25500, ORUFI08G09500, ORUFI06G08740, ORUFI01G40790, ORUFI01G43540, ORUFI08G01000, ORUFI03G26160
